# Ribosome biogenesis in eukaryotes - Mycobacterium adipatum
KEGG pathway madi03008
Organism: Mycobacterium adipatum (Prokaryotes > Bacteria > Actinomycetota > Mycobacterium)
Projected from a reference pathway through KEGG orthologs, so not all of it need apply to this organism.
Only part of this genome's gene assignments is listed here.
Class: Genetic Information Processing > Translation

Genes:
  A7U43_20100: ribonuclease III [K03685; EC 3.1.26.3]
